Organism: Prevotella pallens ATCC 700821
Category: Metabolite Pathway / Metabolic
Propagated by homology from SMP0000957

## Description
Starting from L-threonine, this compound is deaminated through a threonine deaminase resulting in a hydrogen ion, a water molecule and a (2z)-2-aminobut-2-enoate. The latter compound then isomerizes to a 2-iminobutanoate, This compound then reacts spontaneously with hydrogen ion and a water molecule resulting in a ammonium and a 2-Ketobutyric acid. The latter compound interacts with CoA through a pyruvate formate-lyase / 2-ketobutyrate formate-lyase resulting in a formic acid and a propionyl-CoA. Propionyl-CoA can then be processed either into a 2-methylcitric acid or into a propanoyl phosphate. Propionyl-CoA interacts with oxalacetic acid and a water molecule through a 2-methylcitrate synthase resulting in a hydrogen ion, a CoA and a 2-Methylcitric acid.The latter compound is dehydrated through a 2-methylcitrate dehydratase resulting in a water molecule and cis-2-methylaconitate. The latter compound is then dehydrated by a bifunctional aconitate hydratase 2 and 2-methylisocitrate dehydratase resulting in a water molecule and methylisocitric acid. The latter compound is then processed by 2-methylisocitrate lyase resulting in a release of succinic acid and pyruvic acid. Succinic acid can then interact with a propionyl-CoA through a propionyl-CoA:succinate CoA transferase resulting in a propionic acid and a succinyl CoA. Succinyl-CoA is then isomerized through a methylmalonyl-CoA mutase resulting in a methylmalonyl-CoA. This compound is then decarboxylated through a methylmalonyl-CoA decarboxylase resulting in a release of Carbon dioxide and Propionyl-CoA. Propionyl-CoA interacts with a phosphate through a phosphate acetyltransferase / phosphate propionyltransferase resulting in a CoA and a propanoyl phosphate. Propionyl-CoA can react with a phosphate through a phosphate acetyltransferase / phosphate propionyltransferase resulting in a CoA and a propanoyl phosphate. The latter compound is then dephosphorylated through a ADP driven acetate kinase/propionate kinase protein complex resulting in an ATP and Propionic acid. Propionic acid can be processed by a reaction with CoA through a ATP-driven propionyl-CoA synthetase resulting in a pyrophosphate, an AMP and a propionyl-CoA.

## Proteins
Phosphopantetheine adenylyltransferase; Pyruvate kinase; Acetate kinase; Phosphate acetyltransferase; Pyruvate dehydrogenase; Long-chain-fatty-acid--CoA ligase; Phosphoglycerate mutase

## Genes in the diagram
sppA, HMPREF9144_1135, HMPREF9144_0375, coaD, HMPREF9144_1248, pyk, mamA, menB, HMPREF9144_2225, ackA, pta, HMPREF9144_2268, rplL5

## Compounds and other labels in the diagram
 (2Z)-2-aminobut-2-enoate; 2-iminobutanoate; 2-Ketobutyric acid; 2-Methylcitric acid; 4Fe-4S; Adenosine diphosphate; Adenosine monophosphate; Adenosine triphosphate; Adenosylcobalamin; Ammonium; Carbon dioxide; cis-2-Methylaconitate; Coenzyme A; Formic acid; Hydrogen Ion; Inositol; L-Threonine; Magnesium; Methylisocitric acid; Methylmalonyl-CoA; Oxalacetic acid; Peptide; Phosphate; propanoyl phosphate; Propionic acid; Propionyl-CoA; Protein; Pyrophosphate; Pyruvic acid; Succinic acid; Succinyl-CoA; Water

## Reactions among these elements
1.  (2Z)-2-aminobut-2-enoate => 2-iminobutanoate
2. 2-iminobutanoate + Water + Hydrogen Ion => Ammonium + 2-Ketobutyric acid
3. Adenosine diphosphate + propanoyl phosphate => Adenosine triphosphate + Propionic acid; catalysed by acetate kinase

Pathway: Propanoate Metabolism (SMP0446896)